Lipid IV(A) biosynthesis in Roseivirga spongicola

Class: Glycolipid biosynthesis. Proteins placed by automatic annotation (unreviewed entries).

Sub-pathway: lipid IV(A) from (3R)-3-hydroxytetradecanoyl-[acyl-carrier-protein] and UDP-N-acetyl-alpha-D-glucosamine
Step 2 of 6: UDP-3-O-acyl-N-acetylglucosamine deacetylase (EC 3.5.1.108); 3-hydroxyacyl-[acyl-carrier-protein] dehydratase (EC 4.2.1.59). Genes: lpxC (AWW68_07680, A0A150XAJ3)
  a UDP-3-O-[(3R)-3-hydroxyacyl]-N-acetyl-alpha-D-glucosamine + H2O = a UDP-3-O-[(3R)-3-hydroxyacyl]-alpha-D-glucosamine + acetate [RHEA:67816]
  a (3R)-hydroxyacyl-[ACP] = a (2E)-enoyl-[ACP] + H2O [RHEA:13097]
Step 6 of 6: tetraacyldisaccharide 4'-kinase (EC 2.7.1.130). Genes: lpxK (AWW68_16460, A0A150X669)
  a lipid A disaccharide + ATP = a lipid IVA + ADP + H(+) [RHEA:67840]
